Protoporphyrin-IX biosynthesis in Spirosoma telluris

Class: Porphyrin-containing compound metabolism. Proteins placed by automatic annotation (unreviewed entries).

Sub-pathway: 5-aminolevulinate from L-glutamyl-tRNA(Glu)
Step 1 of 2: glutamyl-tRNA reductase (EC 1.2.1.70). Genes: hemA (HMF3257_13590, A0A327NM78)
  (S)-4-amino-5-oxopentanoate + tRNA(Glu) + NADP(+) = L-glutamyl-tRNA(Glu) + NADPH + H(+) [RHEA:12344]

Sub-pathway: coproporphyrinogen-III from 5-aminolevulinate
Step 1 of 4: porphobilinogen synthase (EC 4.2.1.24). Genes: HMF3257_24780 (A0A327NRY0)
  2 5-aminolevulinate = porphobilinogen + 2 H2O + H(+) [RHEA:24064]

Sub-pathway: protoporphyrinogen-IX from coproporphyrinogen-III (AdoMet route)
Step 1 of 1: coproporphyrinogen dehydrogenase (EC 1.3.98.3). Genes: hemN (HMF3257_15105, A0A327NIN7)
  coproporphyrinogen III + 2 S-adenosyl-L-methionine = protoporphyrinogen IX + 2 5'-deoxyadenosine + 2 L-methionine + 2 CO2 [RHEA:15425]

Sub-pathway: protoporphyrin-IX from protoporphyrinogen-IX
Step 1 of 1. Genes: HMF3257_19670 (A0A327NPV9)
  protoporphyrinogen IX + 3 A = protoporphyrin IX + 3 AH2 [RHEA:62000]
